A KEGG organism pathway
Organism: Oleiharenicola sp. Vm1 (Prokaryotes > Bacteria > Verrucomicrobiota > Oleiharenicola)
Genes are placed on KEGG's reference pathway by orthology. The organism may not use every step.
Only part of this genome's gene assignments is listed here.

Reactions:
  Glycerone phosphate => D-Glyceraldehyde 3-phosphate. D-Glyceraldehyde 3-phosphate <=> Glycerone phosphate (R01015, EC 5.3.1.1). Catalysed by triosephosphate isomerase (TIM): tpiA (ACMYLB_15775).

This pathway is Inositol phosphate metabolism - Oleiharenicola sp. Vm1.
KEGG pathway olv00562
Class: Metabolism > Carbohydrate metabolism
